Fatty acid beta-oxidation in Tachuris rubrigastra

Class: Lipid metabolism. Proteins placed by automatic annotation (unreviewed entries).

Member: carnitine O-palmitoyltransferase (EC 2.3.1.21). Genes: Cpt1a (TACRUB_R00991, A0A7K4WGX0)
  (R)-carnitine + hexadecanoyl-CoA = O-hexadecanoyl-(R)-carnitine + CoA [RHEA:12661]
Member: carnitine O-palmitoyltransferase (EC 2.3.1.21); carnitine O-octanoyltransferase (EC 2.3.1.137). Genes: Cpt2 (TACRUB_R06653, A0A7K4W191)
  (R)-carnitine + hexadecanoyl-CoA = O-hexadecanoyl-(R)-carnitine + CoA [RHEA:12661]
  octanoyl-CoA + (R)-carnitine = O-octanoyl-(R)-carnitine + CoA [RHEA:17177]
  4,8-dimethylnonanoyl-CoA + (R)-carnitine = O-4,8-dimethylnonanoyl-(R)-carnitine + CoA [RHEA:44860]
  eicosanoyl-CoA + (R)-carnitine = O-eicosanoyl-(R)-carnitine + CoA [RHEA:44844]
  (5Z)-tetradecenoyl-CoA + (R)-carnitine = O-(5Z)-tetradecenoyl-(R)-carnitine + CoA [RHEA:44852]
  (R)-carnitine + (9Z)-octadecenoyl-CoA = O-(9Z)-octadecenoyl-(R)-carnitine + CoA [RHEA:44856]
  tetradecanoyl-CoA + (R)-carnitine = O-tetradecanoyl-(R)-carnitine + CoA [RHEA:44832]
  decanoyl-CoA + (R)-carnitine = O-decanoyl-(R)-carnitine + CoA [RHEA:44828]
  (R)-carnitine + octadecanoyl-CoA = O-octadecanoyl-(R)-carnitine + CoA [RHEA:44840]
  dodecanoyl-CoA + (R)-carnitine = O-dodecanoyl-R-carnitine + CoA [RHEA:40279]
  (9Z)-tetradecenoyl-CoA + (R)-carnitine = O-(9Z)-tetradecenoyl-(R)-carnitine + CoA [RHEA:44848]
Member: enoyl-CoA hydratase (EC 4.2.1.17); long-chain-3-hydroxyacyl-CoA dehydrogenase (EC 1.1.1.211). Genes: Hadha (TACRUB_R12434, A0A7K4WZ52)
  a (3S)-3-hydroxyacyl-CoA = a (2E)-enoyl-CoA + H2O [RHEA:16105]
  a 4-saturated-(3S)-3-hydroxyacyl-CoA = a (3E)-enoyl-CoA + H2O [RHEA:20724]
  (3S)-hydroxyhexadecanoyl-CoA + NAD(+) = 3-oxohexadecanoyl-CoA + NADH + H(+) [RHEA:31159]
  (3S)-hydroxydecanoyl-CoA + NAD(+) = 3-oxodecanoyl-CoA + NADH + H(+) [RHEA:31187]
  (3S)-hydroxyoctanoyl-CoA + NAD(+) = 3-oxooctanoyl-CoA + NADH + H(+) [RHEA:31195]
  (3S)-hydroxyhexadecanoyl-CoA = (2E)-hexadecenoyl-CoA + H2O [RHEA:31163]
  (3S)-hydroxytetradecanoyl-CoA + NAD(+) = 3-oxotetradecanoyl-CoA + NADH + H(+) [RHEA:31167]
  (3S)-3-hydroxydodecanoyl-CoA + NAD(+) = 3-oxododecanoyl-CoA + NADH + H(+) [RHEA:31179]
  (3S)-3-hydroxydodecanoyl-CoA = (2E)-dodecenoyl-CoA + H2O [RHEA:31075]
  (3S)-hydroxyoctanoyl-CoA = (2E)-octenoyl-CoA + H2O [RHEA:31199]
  1'-[1,2-di-(9Z,12Z-octadecadienoyl)-sn-glycero-3-phospho]-3'-[1-(9Z,12Z-octadecadienoyl)-sn-glycero-3-phospho]-glycerol + (9Z)-octadecenoyl-CoA = 1'-[1,2-di-(9Z,12Z-octadecadienoyl)-sn-glycero-3-phospho]-3'-[1-(9Z,12Z-octadecadienoyl)-2-(9Z-octadecenoyl)-sn-glycero-3-phospho]-glycerol + CoA [RHEA:43676]
  a long-chain (3S)-3-hydroxy fatty acyl-CoA + NAD(+) = a long-chain 3-oxo-fatty acyl-CoA + NADH + H(+) [RHEA:52656]
  1'-[1,2-di-(9Z,12Z-octadecadienoyl)-sn-glycero-3-phospho]-3'-[1-(9Z,12Z-octadecadienoyl)-sn-glycero-3-phospho]-glycerol + hexadecanoyl-CoA = 1'-[1,2-di-(9Z,12Z-octadecadienoyl)-sn-glycero-3-phospho]-3'-[1-(9Z,12Z-octadecadienoyl)-2-hexadecanoyl-sn-glycero-3-phospho]-glycerol + CoA [RHEA:43680]
  1'-[1,2-di-(9Z,12Z-octadecadienoyl)-sn-glycero-3-phospho]-3'-[1-(9Z,12Z-octadecadienoyl)-sn-glycero-3-phospho]-glycerol + (9Z,12Z)-octadecadienoyl-CoA = 1',3'-bis-[1,2-di-(9Z,12Z-octadecadienoyl)-sn-glycero-3-phospho]-glycerol + CoA [RHEA:43672]
Member: carnitine O-octanoyltransferase (EC 2.3.1.137). Genes: Crot (TACRUB_R06929, A0A7K4W531)
  octanoyl-CoA + (R)-carnitine = O-octanoyl-(R)-carnitine + CoA [RHEA:17177]
  4,8-dimethylnonanoyl-CoA + (R)-carnitine = O-4,8-dimethylnonanoyl-(R)-carnitine + CoA [RHEA:44860]
Other members. Genes: Hsd17b4 (TACRUB_R02713, A0A7K4WUP8)
